Transport, extracellular in Actinomyces urogenitalis DSM 15434
Subsystem of AGORA2 Actinomyces urogenitalis DSM 15434, a genome-scale metabolic model of Actinomyces urogenitalis DSM 15434, version 2.01. It holds 137 reactions and 85 genes.

- meso-2,6-Diaminoheptanedioate [extracellular space] + H+ [extracellular space] <-> meso-2,6-Diaminoheptanedioate [cytosol] + H+ [cytosol]. meso-2,6-Diaminoheptanedioate transport via proton symport, reversible, no gene assigned.
- 2-Demethylmenaquinone 8 [extracellular space] + ATP [cytosol] + H2O [cytosol] -> 2-Demethylmenaquinone 8 [cytosol] + ADP [cytosol] + H+ [cytosol] + phosphate [cytosol]. 2-Demethylmenaquinone 8 uptake via ABC transporter, no gene assigned.
- 4-Aminobenzoate [extracellular space] + H+ [extracellular space] -> 4-Aminobenzoate [cytosol] + H+ [cytosol]. 4-aminobenzoic acid transport via proton symport, no gene assigned.
- N-acetyl-D-glucosamine [extracellular space] + Phosphoenolpyruvate [cytosol] -> N-acetyl-D-glucosamine 6-phosphate(2-) [cytosol] + Pyruvate [cytosol]. N-Acetyl-D-glucosamine transport via PEP:Pyr PTS (EC 2.7.1.69), encoded by g.1979.peg.2107 and g.1979.peg.1514 and g.1979.peg.2155 and g.1979.peg.2155. MetaNetX MNXR81468.
- Acetate [extracellular space] <-> Acetate [cytosol]. acetate transporter, no gene assigned.
- 2-Oxoglutarate [extracellular space] + H+ [extracellular space] <-> 2-Oxoglutarate [cytosol] + H+ [cytosol]. 2-oxoglutarate reversible transport via symport, encoded by g.1979.peg.1527. MetaNetX MNXR599.
- L-alanyl-L-aspartate [extracellular space] + ATP [cytosol] + H2O [cytosol] -> ADP [cytosol] + L-alanyl-L-aspartate [cytosol] + H+ [cytosol] + phosphate [cytosol]. L-alanyl-L-aspartate transport via ABC system, encoded by g.1979.peg.37 or g.1979.peg.788 or (g.1979.peg.541 or g.1979.peg.279 or g.1979.peg.221). MetaNetX MNXR66728.
- L-alanyl-L-glutamine [extracellular space] + ATP [cytosol] + H2O [cytosol] -> ADP [cytosol] + L-alanyl-L-glutamine [cytosol] + H+ [cytosol] + phosphate [cytosol]. L-alanyl-L-glutamine transport via ABC system, encoded by g.1979.peg.37 or g.1979.peg.788 or (g.1979.peg.221 or g.1979.peg.541 or g.1979.peg.279). MetaNetX MNXR66733.
- L-alanyl-L-glutamate [extracellular space] + ATP [cytosol] + H2O [cytosol] -> ADP [cytosol] + L-alanyl-L-glutamate [cytosol] + H+ [cytosol] + phosphate [cytosol]. L-alanyl-L-glutamate transport via ABC system, encoded by g.1979.peg.37 or g.1979.peg.788 or (g.1979.peg.221 or g.1979.peg.279 or g.1979.peg.541). MetaNetX MNXR27782.
- L-alanylglycine [extracellular space] + ATP [cytosol] + H2O [cytosol] -> ADP [cytosol] + L-alanylglycine [cytosol] + H+ [cytosol] + phosphate [cytosol]. L-alanylglycine transport via ABC system, encoded by g.1979.peg.37 or g.1979.peg.788 or (g.1979.peg.541 or g.1979.peg.279 or g.1979.peg.221). MetaNetX MNXR66734.
- L-alanyl-L-histidine [extracellular space] + ATP [cytosol] + H2O [cytosol] -> ADP [cytosol] + L-alanyl-L-histidine [cytosol] + H+ [cytosol] + phosphate [cytosol]. L-alanyl-L-histidine transport via ABC system, encoded by g.1979.peg.37 or g.1979.peg.788 or (g.1979.peg.541 or g.1979.peg.279 or g.1979.peg.221). MetaNetX MNXR66735.
- L-alanyl-L-leucine [extracellular space] + ATP [cytosol] + H2O [cytosol] -> ADP [cytosol] + L-alanyl-L-leucine [cytosol] + H+ [cytosol] + phosphate [cytosol]. L-alanyl-L-leucine transport via ABC system, encoded by g.1979.peg.37 or g.1979.peg.788 or (g.1979.peg.541 or g.1979.peg.279 or g.1979.peg.221). MetaNetX MNXR66736.
- L-alanine [extracellular space] <-> L-alanine [cytosol]. Transport of Alanine via Pat4, encoded by 525246.3.101.peg.
- L-alanyl-L-threonine [extracellular space] + ATP [cytosol] + H2O [cytosol] -> ADP [cytosol] + L-alanyl-L-threonine [cytosol] + H+ [cytosol] + phosphate [cytosol]. L-alanyl-L-threonine transport via ABC system, encoded by g.1979.peg.37 or g.1979.peg.788 or (g.1979.peg.221 or g.1979.peg.541 or g.1979.peg.279). MetaNetX MNXR79909.
- L-alanine [extracellular space] + Sodium [extracellular space] -> L-alanine [cytosol] + Sodium [cytosol]. Alanine-Sodium Symporter, encoded by g.1979.peg.2187 or g.1979.peg.1738. MetaNetX MNXR95692.
- Allantoin [extracellular space] + H+ [extracellular space] <-> Allantoin [cytosol] + H+ [cytosol]. Allatoin transport in via proton symport, encoded by g.1979.peg.879. MetaNetX MNXR81660.
- Arbutin [extracellular space] + Phosphoenolpyruvate [cytosol] -> Arbutin 6-phosphate [cytosol] + Pyruvate [cytosol]. arbutin transport via PEP:Pyr PTS, encoded by g.1979.peg.552 and g.1979.peg.1514 and g.1979.peg.2107 and g.1979.peg.552 and g.1979.peg.552. MetaNetX MNXR27756.
- L-arabinose [extracellular space] + ATP [cytosol] + H2O [cytosol] -> ADP [cytosol] + L-arabinose [cytosol] + H+ [cytosol] + phosphate [cytosol]. L-arabinose transport via ABC system (EC 3.6.3.17), encoded by (g.1979.peg.1030 or g.1979.peg.349 or g.1979.peg.1183) and (g.1979.peg.213 or g.1979.peg.665 or g.1979.peg.35 or g.1979.peg.1314) and g.1979.peg.814. MetaNetX MNXR774.
- ATP [cytosol] + Biotin [extracellular space] + H2O [cytosol] -> ADP [cytosol] + Biotin [cytosol] + H+ [cytosol] + phosphate [cytosol]. Biotin transport via ABC system, encoded by 525246.3.1555_16.peg. MetaNetX MNXR27598.
- calcium(2+) [extracellular space] + H+ [cytosol] -> calcium(2+) [cytosol] + H+ [extracellular space]. Calcium transport via proton antiport, irreversible, no gene assigned. MetaNetX MNXR1036.
- ATP [cytosol] + Cadmium [cytosol] + H2O [cytosol] -> ADP [cytosol] + Cadmium [extracellular space] + H+ [cytosol] + phosphate [cytosol]. cadmium transport out via ABC system (EC 3.6.3.3, 3.6.3.46), encoded by g.1979.peg.2197. MetaNetX MNXR19981.
- Cadmium [cytosol] + H+ [extracellular space] + potassium [extracellular space] <-> Cadmium [extracellular space] + H+ [cytosol] + potassium [cytosol]. cadmium transport out via antiport, reversible, encoded by g.1979.peg.2182. MetaNetX MNXR79902.
- potassium [extracellular space] <-> potassium [cytosol]. potassium transport via uniport reversible (facilitated diffusion), no gene assigned. MetaNetX MNXR3189.
- H+ [extracellular space] + potassium [cytosol] -> H+ [cytosol] + potassium [extracellular space]. potassium proton antiporter irreversible, encoded by g.1979.peg.1626 or (g.1979.peg.529 or g.1979.peg.642 or g.1979.peg.1466).
- H+ [extracellular space] + potassium [extracellular space] + Zinc [cytosol] <-> H+ [cytosol] + potassium [cytosol] + Zinc [extracellular space]. Zinc transport out via antiport, encoded by g.1979.peg.2182. MetaNetX MNXR27629.
- ATP [cytosol] + H2O [cytosol] + Zinc [extracellular space] -> ADP [cytosol] + H+ [cytosol] + phosphate [cytosol] + Zinc [cytosol]. zinc transport via ABC system (EC 3.6.3.5), encoded by (g.1979.peg.1856 or g.1979.peg.820 or g.1979.peg.2036) and g.1979.peg.889 and unknown gene. MetaNetX MNXR5385.
- ATP [cytosol] + L-cysteinylglycine [extracellular space] + H2O [cytosol] -> ADP [cytosol] + L-cysteinylglycine [cytosol] + H+ [cytosol] + phosphate [cytosol]. L-cysteinylglycine transport via ABC system, encoded by g.1979.peg.37 or g.1979.peg.788 or (g.1979.peg.279 or g.1979.peg.541 or g.1979.peg.221). MetaNetX MNXR1130.
- CO2 [extracellular space] <-> CO2 [cytosol]. CO2 Transporter via Diffusion, no gene assigned. MetaNetX MNXR96810.
- Co2+ [cytosol] <-> Co2+ [extracellular space]. cobalt transport in/out via permease (no H+), encoded by g.1979.peg.522. MetaNetX MNXR82021.
- cytosine [extracellular space] + H+ [extracellular space] -> cytosine [cytosol] + H+ [cytosol]. cytosine transport in via proton symport, encoded by g.1979.peg.879.
- D-alanine [extracellular space] + H+ [extracellular space] <-> D-alanine [cytosol] + H+ [cytosol]. D-Alanine Transport via Proton Symport, encoded by g.1979.peg.664 or (unknown gene and g.1979.peg.664). MetaNetX MNXR97135.
- ATP [cytosol] + Dextrin [extracellular space] + H2O [cytosol] -> ADP [cytosol] + Dextrin [cytosol] + H+ [cytosol] + phosphate [cytosol]. Dextrin uptake via ABC transporter, no gene assigned.
- ATP [cytosol] + Gemcitabine [extracellular space] + H2O [cytosol] -> ADP [cytosol] + Gemcitabine [cytosol] + H+ [cytosol] + phosphate [cytosol]. Gemcitabine (2,2-difluorodeoxycytidine) Purine nucleoside ABC transporter, no gene assigned.
- 2,2-Difluorodeoxyuridine [cytosol] -> 2,2-Difluorodeoxyuridine [extracellular space]. 2,2-Difluorodeoxyuridine export, no gene assigned.
- ATP [cytosol] + 2-deoxy-D-ribose [extracellular space] + H2O [cytosol] -> ADP [cytosol] + 2-deoxy-D-ribose [cytosol] + H+ [cytosol] + phosphate [cytosol]. Deoxyribose transport via ABC system, encoded by unknown gene and (g.1979.peg.2152 or g.1979.peg.2116 or g.1979.peg.803) and unknown gene and g.1979.peg.501. MetaNetX MNXR53371.
- H+ [extracellular space] + D-serine [extracellular space] <-> H+ [cytosol] + D-serine [cytosol]. d_Serine transport via proton symport, encoded by g.1979.peg.664. MetaNetX MNXR1803.
- H+ [extracellular space] + D-lactate [extracellular space] <-> H+ [cytosol] + D-lactate [cytosol]. D-Lactate Transport via Proton Symport, no gene assigned. MetaNetX MNXR97838.
- ATP [cytosol] + Fe2+ [extracellular space] + H2O [cytosol] -> ADP [cytosol] + Fe2+ [cytosol] + H+ [cytosol] + phosphate [cytosol]. iron (II) transport via ABC system, encoded by g.1979.peg.1367. MetaNetX MNXR2211.
- ATP [cytosol] + Fe3+ [extracellular space] + H2O [cytosol] -> ADP [cytosol] + Fe3+ [cytosol] + H+ [cytosol] + phosphate [cytosol]. iron (III) transport via ABC system (EC 3.6.3.30), no gene assigned. MetaNetX MNXR2227.
- Fe3+ [extracellular space] -> Fe3+ [cytosol]. iron III transport, encoded by g.1979.peg.1818 and g.1979.peg.1973. MetaNetX MNXR2228.
- Formate [extracellular space] <-> Formate [cytosol]. formate transport via diffusion, no gene assigned.
- D-Fructose [extracellular space] + Phosphoenolpyruvate [cytosol] -> D-Fructose 1-phosphate [cytosol] + Pyruvate [cytosol]. D-fructose transport via PEP:Pyr PTS, encoded by unknown gene and g.1979.peg.2107 and unknown gene and g.1979.peg.1514 and unknown gene. MetaNetX MNXR82881.
- Fumarate [extracellular space] + H+ [extracellular space] -> Fumarate [cytosol] + H+ [cytosol]. fumarate irreversible transport via symport, no gene assigned.
- galactitol [extracellular space] + Phosphoenolpyruvate [cytosol] -> Galactitol 1-phosphate [cytosol] + Pyruvate [cytosol]. Galactitol transport via PEP:Pyr PTS, encoded by unknown genes and g.1979.peg.1514 and unknown gene and g.1979.peg.2107. MetaNetX MNXR2532.
- D-Galactose [extracellular space] <-> D-Galactose [cytosol]. Galactose Transport (Uniport), no gene assigned. MetaNetX MNXR100025.
- D-Glucosamine [extracellular space] + Phosphoenolpyruvate [cytosol] -> D-Glucosamine 6-phosphate [cytosol] + Pyruvate [cytosol]. D-glucosamine transport via PEP:Pyr PTS, encoded by g.1979.peg.1514 and g.1979.peg.2107. MetaNetX MNXR2545.
- glycolaldehyde [extracellular space] <-> glycolaldehyde [cytosol]. Glycoaldehydye reversible transport, no gene assigned. MetaNetX MNXR2566.
- ATP [cytosol] + D-glucose [extracellular space] + H2O [cytosol] -> ADP [cytosol] + D-glucose [cytosol] + H+ [cytosol] + phosphate [cytosol]. D-glucose transport via ABC system (EC 3.6.3.17), encoded by (g.1979.peg.1183 or g.1979.peg.1030 or g.1979.peg.349) and (g.1979.peg.665 or g.1979.peg.1314 or g.1979.peg.35 or g.1979.peg.213) and g.1979.peg.814. MetaNetX MNXR93922.
- D-glucose [extracellular space] + Phosphoenolpyruvate [cytosol] -> D-Glucose 6-phosphate [cytosol] + Pyruvate [cytosol]. D-glucose transport via PEP:Pyr PTS, encoded by g.1979.peg.2107 and unknown gene and g.1979.peg.1514 and unknown genes. MetaNetX MNXR93928.
- ATP [cytosol] + Glycyl-L-asparagine [extracellular space] + H2O [cytosol] -> ADP [cytosol] + Glycyl-L-asparagine [cytosol] + H+ [cytosol] + phosphate [cytosol]. Glycyl-L-asparagine transport via ABC system, encoded by g.1979.peg.37 or g.1979.peg.788 or (g.1979.peg.221 or g.1979.peg.541 or g.1979.peg.279). MetaNetX MNXR66738.
- ATP [cytosol] + Glycyl-L-aspartate [extracellular space] + H2O [cytosol] -> ADP [cytosol] + Glycyl-L-aspartate [cytosol] + H+ [cytosol] + phosphate [cytosol]. Glycyl-L-aspartate transport via ABC system, encoded by g.1979.peg.37 or g.1979.peg.788 or (g.1979.peg.221 or g.1979.peg.541 or g.1979.peg.279). MetaNetX MNXR66732.
- ATP [cytosol] + Glycerol 3-phosphate [extracellular space] + H2O [cytosol] -> ADP [cytosol] + Glycerol 3-phosphate [cytosol] + H+ [cytosol] + phosphate [cytosol]. sn-Glycerol 3-phosphate transport via ABC system (EC 3.6.3.20), encoded by g.1979.peg.1187 or g.1979.peg.923 or g.1979.peg.10 or g.1979.peg.235. MetaNetX MNXR2750.
- ATP [cytosol] + Gly-Cys [extracellular space] + H2O [cytosol] -> ADP [cytosol] + Gly-Cys [cytosol] + H+ [cytosol] + phosphate [cytosol]. Gly-Cys ABC transporter, encoded by g.1979.peg.37 or g.1979.peg.788 or (g.1979.peg.279 or g.1979.peg.541 or g.1979.peg.221). MetaNetX MNXR29608.
- Glycerol [cytosol] <-> Glycerol [extracellular space]. Glycerol Transport via Channel, encoded by g.1979.peg.1611. MetaNetX MNXR100343.
- ATP [cytosol] + Glycyl-L-glutamine [extracellular space] + H2O [cytosol] -> ADP [cytosol] + Glycyl-L-glutamine [cytosol] + H+ [cytosol] + phosphate [cytosol]. Glycyl-L-glutamine transport via ABC system, encoded by g.1979.peg.37 or g.1979.peg.788 or (g.1979.peg.541 or g.1979.peg.279 or g.1979.peg.221). MetaNetX MNXR66739.
- ATP [cytosol] + Glycyl-L-glutamate [extracellular space] + H2O [cytosol] -> ADP [cytosol] + Glycyl-L-glutamate [cytosol] + H+ [cytosol] + phosphate [cytosol]. Glycyl-L-glutamate transport via ABC system, encoded by g.1979.peg.37 or g.1979.peg.788 or (g.1979.peg.541 or g.1979.peg.279 or g.1979.peg.221). MetaNetX MNXR66729.
- Glycylleucine [extracellular space] + H+ [extracellular space] -> Glycylleucine [cytosol] + H+ [cytosol]. Transport of Glycylleucine by the Apical Pept1 Amino Acid Transporters, encoded by g.1979.peg.37 or g.1979.peg.788 or (g.1979.peg.221 or g.1979.peg.541 or g.1979.peg.279). MetaNetX MNXR100350.
- ATP [cytosol] + Glycyl-L-methionine [extracellular space] + H2O [cytosol] -> ADP [cytosol] + Glycyl-L-methionine [cytosol] + H+ [cytosol] + phosphate [cytosol]. Glycyl-L-methionine transport via ABC system, encoded by g.1979.peg.37 or g.1979.peg.788 or (g.1979.peg.221 or g.1979.peg.541 or g.1979.peg.279). MetaNetX MNXR66730.
- ATP [cytosol] + Glycylphenylalanine [extracellular space] + H2O [cytosol] -> ADP [cytosol] + Glycylphenylalanine [cytosol] + H+ [cytosol] + phosphate [cytosol]. Glycyl-L-phenylalanine transport via ABC system, encoded by g.1979.peg.37 or g.1979.peg.788 or (g.1979.peg.221 or g.1979.peg.541 or g.1979.peg.279). MetaNetX MNXR29610.
- ATP [cytosol] + Glycylproline [extracellular space] + H2O [cytosol] -> ADP [cytosol] + Glycylproline [cytosol] + H+ [cytosol] + phosphate [cytosol]. Glycyl-L-proline transport via ABC system, encoded by g.1979.peg.37 or g.1979.peg.788 or (g.1979.peg.541 or g.1979.peg.279 or g.1979.peg.221). MetaNetX MNXR27780.
- ATP [cytosol] + Glycyl-L-tyrosine [extracellular space] + H2O [cytosol] -> ADP [cytosol] + Glycyl-L-tyrosine [cytosol] + H+ [cytosol] + phosphate [cytosol]. Glycyl-L-tyrosine transport via ABC system, encoded by g.1979.peg.37 or g.1979.peg.788 or (g.1979.peg.221 or g.1979.peg.541 or g.1979.peg.279). MetaNetX MNXR29611.
- Glycine [extracellular space] + H+ [extracellular space] <-> Glycine [cytosol] + H+ [cytosol]. Glycine Reversible Transport via Proton Symport, encoded by 525246.3.101_7.peg. MetaNetX MNXR100368.
- Guanine [extracellular space] + H+ [extracellular space] -> Guanine [cytosol] + H+ [cytosol]. guanine transport in via proton symport, no gene assigned.
- H2O [extracellular space] <-> H2O [cytosol]. H2O Transport via Diffusion, no gene assigned. MetaNetX MNXR98641.
- ATP [cytosol] + H2O [cytosol] + Protoheme [extracellular space] -> ADP [cytosol] + H+ [cytosol] + Protoheme [cytosol] + phosphate [cytosol]. Heme transport via ABC system (EC 3.6.3.41), no gene assigned. MetaNetX MNXR76153.
- ATP [cytosol] + H2O [cytosol] + Hg2+ [cytosol] -> ADP [cytosol] + H+ [cytosol] + Hg2+ [extracellular space] + phosphate [cytosol]. Mercury (Hg+2) ABC transporter, encoded by g.1979.peg.2197. MetaNetX MNXR2956.
- Hypoxanthine [extracellular space] -> Hypoxanthine [cytosol]. Hypoxanthine transport irreversible, encoded by g.1979.peg.1917.
- H+ [extracellular space] + L-isoleucine [extracellular space] <-> H+ [cytosol] + L-isoleucine [cytosol]. L-isoleucine reversible transport via proton symport, encoded by g.1979.peg.1127. MetaNetX MNXR3095.
- L-isoleucine [extracellular space] + Sodium [extracellular space] -> L-isoleucine [cytosol] + Sodium [cytosol]. Transport of L-Isoleucine  via Sodium Symport, encoded by 525246.3.2074_27.peg. MetaNetX MNXR100823.
- H+ [extracellular space] + myo-inositol [extracellular space] <-> H+ [cytosol] + myo-inositol [cytosol]. Transport of Inositol via Proton Symport (EC 2.6.1.42), encoded by g.1979.peg.1174 or g.1979.peg.1273. MetaNetX MNXR3112.
- H+ [extracellular space] + Lactulose [extracellular space] <-> H+ [cytosol] + Lactulose [cytosol]. Lactulose transport via proton symport, no gene assigned.
- ATP [cytosol] + H2O [cytosol] + Lactose [extracellular space] -> ADP [cytosol] + H+ [cytosol] + Lactose [cytosol] + phosphate [cytosol]. lactose transport via ABC system (import), no gene assigned. MetaNetX MNXR3207.
- H+ [extracellular space] + L-leucine [extracellular space] <-> H+ [cytosol] + L-leucine [cytosol]. L-leucine reversible transport via proton symport, encoded by g.1979.peg.1127. MetaNetX MNXR3223.
- L-leucine [extracellular space] + Sodium [extracellular space] -> L-leucine [cytosol] + Sodium [cytosol]. Transport of L-Leucine via Sodium Symport, encoded by 525246.3.2074_27.peg. MetaNetX MNXR101056.
- H+ [extracellular space] + L-lactate [extracellular space] <-> H+ [cytosol] + L-lactate [cytosol]. L-Lactate Reversible Transport via Proton Symport, encoded by g.1979.peg.1985. MetaNetX MNXR101277.
- ATP [cytosol] + H2O [cytosol] + Maltohexaose [extracellular space] -> ADP [cytosol] + H+ [cytosol] + Maltohexaose [cytosol] + phosphate [cytosol]. maltohexaose transport via ABC system, encoded by g.1979.peg.483 or g.1979.peg.101 or (g.1979.peg.1397 or g.1979.peg.347). MetaNetX MNXR55687.
- ATP [cytosol] + H2O [cytosol] + maltotriose [extracellular space] -> ADP [cytosol] + H+ [cytosol] + maltotriose [cytosol] + phosphate [cytosol]. Maltotriose transport via ABC system (EC 3.6.3), encoded by g.1979.peg.101 and g.1979.peg.483 and unknown gene and (g.1979.peg.1397 or g.1979.peg.347). MetaNetX MNXR55689.
- ATP [cytosol] + H2O [cytosol] + Maltose [extracellular space] -> ADP [cytosol] + H+ [cytosol] + Maltose [cytosol] + phosphate [cytosol]. maltose transport via ABC system (EC 3.6.3.19), encoded by ((g.1979.peg.213 or g.1979.peg.35 or g.1979.peg.1314 or g.1979.peg.665) and g.1979.peg.814 and (g.1979.peg.349 or g.1979.peg.1030 or g.1979.peg.1183)) or (g.1979.peg.483 and g.1979.peg.101 and (g.1979.peg.347 or g.1979.peg.1397)). MetaNetX MNXR3403.
- Maltose [extracellular space] + Phosphoenolpyruvate [cytosol] -> Maltose 6-phosphate [cytosol] + Pyruvate [cytosol]. maltose transport via PEP:Pyr PTS, encoded by unknown genes and g.1979.peg.1514 and g.1979.peg.2107. MetaNetX MNXR3404.
- ATP [cytosol] + H2O [cytosol] + mannotriose (beta-1,4) [extracellular space] -> ADP [cytosol] + H+ [cytosol] + mannotriose (beta-1,4) [cytosol] + phosphate [cytosol]. mannotriose transport via ABC transporter, no gene assigned.
- D-Mannose [extracellular space] + Phosphoenolpyruvate [cytosol] -> D-Mannose 6-phosphate [cytosol] + Pyruvate [cytosol]. D-mannose transport via PEP:Pyr PTS, encoded by unknown gene and g.1979.peg.1514 and unknown gene and g.1979.peg.2107 and unknown gene. MetaNetX MNXR3429.
- ATP [cytosol] + H2O [cytosol] + L-methionyl-L-alanine [extracellular space] -> ADP [cytosol] + H+ [cytosol] + L-methionyl-L-alanine [cytosol] + phosphate [cytosol]. L-methionyl-L-alanine transport via ABC system, encoded by g.1979.peg.37 or g.1979.peg.788 or (g.1979.peg.221 or g.1979.peg.279 or g.1979.peg.541). MetaNetX MNXR79907.
- ATP [cytosol] + H2O [cytosol] + D-Methionine [extracellular space] -> ADP [cytosol] + H+ [cytosol] + D-Methionine [cytosol] + phosphate [cytosol]. D-methionine transport via ABC system, encoded by g.1979.peg.1742 and g.1979.peg.1378 and unknown gene. MetaNetX MNXR3489.
- ATP [cytosol] + H2O [cytosol] + L-Methionine Sulfoxide [extracellular space] -> ADP [cytosol] + H+ [cytosol] + L-Methionine Sulfoxide [cytosol] + phosphate [cytosol]. L-methionine S-oxide transport via ABC system, encoded by unknown gene and g.1979.peg.1742 and g.1979.peg.1378. MetaNetX MNXR3496.
- ATP [cytosol] + H2O [cytosol] + L-methionine-R-sulfoxide [extracellular space] -> ADP [cytosol] + H+ [cytosol] + L-methionine-R-sulfoxide [cytosol] + phosphate [cytosol]. L-methionine R-oxide transport via ABC system, encoded by unknown gene and g.1979.peg.1742 and g.1979.peg.1378. MetaNetX MNXR27805.
- ATP [cytosol] + H2O [cytosol] + L-methionine [extracellular space] -> ADP [cytosol] + H+ [cytosol] + L-methionine [cytosol] + phosphate [cytosol]. L-methionine transport via ABC system, encoded by 525246.3.253_25.peg or 525246.3.254_24.peg or 525246.3.255_23.peg. MetaNetX MNXR3503.
- Menaquinone 8 [cytosol] <-> Menaquinone 8 [extracellular space]. Menaquinone Secretion/ Uptake (Menaquinone 8), no gene assigned.
- D-Mannitol [extracellular space] + Phosphoenolpyruvate [cytosol] -> D-Mannitol 1-phosphate [cytosol] + Pyruvate [cytosol]. mannitol transport via PEP:Pyr PTS, encoded by unknown genes and g.1979.peg.1514 and unknown gene and g.1979.peg.2107. MetaNetX MNXR38088.
- ATP [cytosol] + H2O [cytosol] + Mn2+ [extracellular space] -> ADP [cytosol] + H+ [cytosol] + Mn2+ [cytosol] + phosphate [cytosol]. manganese transport via ABC system (EC 3.6.3.35), encoded by unknown genes and g.1979.peg.1382. MetaNetX MNXR19986.
- H+ [extracellular space] + Mn2+ [extracellular space] -> H+ [cytosol] + Mn2+ [cytosol]. manganese transport in via proton symport, encoded by g.1979.peg.832. MetaNetX MNXR69476.
- H+ [cytosol] + Nicotinate [cytosol] <-> H+ [extracellular space] + Nicotinate [extracellular space]. Nicotinic acid transport by proton symport reversible, no gene assigned.
- H+ [extracellular space] + Sodium [cytosol] <-> H+ [cytosol] + Sodium [extracellular space]. Sodium Proton Antiporter (H:Na Is 1:1), encoded by g.1979.peg.281 or (unknown gene and g.1979.peg.281). MetaNetX MNXR101803.
- Ammonium [extracellular space] <-> Ammonium [cytosol]. Transport of Ammonium ion (EC 3.2.1.18), no gene assigned. MetaNetX MNXR82602.
- ATP [cytosol] + H2O [cytosol] + nickel [extracellular space] -> ADP [cytosol] + H+ [cytosol] + nickel [cytosol] + phosphate [cytosol]. nickel transport via ABC system (EC 3.6.3.24), encoded by g.1979.peg.1781. MetaNetX MNXR19978.
- H+ [extracellular space] + Nitrate [extracellular space] -> H+ [cytosol] + Nitrate [cytosol]. nitrate transport in via proton symport, encoded by g.1979.peg.935. MetaNetX MNXR3846.
- Nitrite [cytosol] + Nitrate [extracellular space] -> Nitrite [extracellular space] + Nitrate [cytosol]. nitrate transport in via nitrite antiport, encoded by 525246.3.1301_9.peg.
- O2 [extracellular space] <-> O2 [cytosol]. O2 Transport (Diffusion), no gene assigned. MetaNetX MNXR102090.
- octadecanoate (n-C18:0) [extracellular space] <-> octadecanoate (n-C18:0) [cytosol]. Fatty Acid Transport via Diffusion, no gene assigned. MetaNetX MNXR3942.
- ATP [cytosol] + H2O [cytosol] + Lead [cytosol] -> ADP [cytosol] + H+ [cytosol] + Lead [extracellular space] + phosphate [cytosol]. Lead (Pb+2) ABC transporter, encoded by g.1979.peg.2197. MetaNetX MNXR94339.
- ATP [cytosol] + H2O [cytosol] + phosphate [extracellular space] -> ADP [cytosol] + H+ [cytosol] + 2 phosphate [cytosol]. phosphate transport via ABC system (EC 3.6.3.27), encoded by g.1979.peg.1869 and g.1979.peg.1390 and g.1979.peg.1511 and g.1979.peg.1762. MetaNetX MNXR4293.
- H+ [extracellular space] + phosphate [extracellular space] <-> H+ [cytosol] + phosphate [cytosol]. Transport of Orthophosphate (EC 3.2.1.18), encoded by g.1979.peg.127 or g.1979.peg.1663. MetaNetX MNXR4295.
- Sodium [extracellular space] + (R)-Pantothenate [extracellular space] -> Sodium [cytosol] + (R)-Pantothenate [cytosol]. Pantothenate sodium symporter, encoded by 525246.3.1803.peg. MetaNetX MNXR103054.
- Diphosphate [cytosol] -> Diphosphate [extracellular space]. Diphosphate exporter, encoded by g.1979.peg.127 or g.1979.peg.1663.
- L-proline [extracellular space] <-> L-proline [cytosol]. Transport of Proline via Pat4, encoded by g.1979.peg.1798 or g.1979.peg.1901. MetaNetX MNXR4457.
- H+ [extracellular space] + L-proline [extracellular space] -> H+ [cytosol] + L-proline [cytosol]. L proline transport in via proton symport, encoded by g.1979.peg.1901 or g.1979.peg.1798.
- ATP [cytosol] + H2O [cytosol] + Pyridoxamine [extracellular space] -> ADP [cytosol] + H+ [cytosol] + phosphate [cytosol] + Pyridoxamine [cytosol]. Pyridoxamine transport via ECF transporter, no gene assigned.
- ATP [cytosol] + H2O [cytosol] + Pyridoxine [extracellular space] -> ADP [cytosol] + H+ [cytosol] + phosphate [cytosol] + Pyridoxine [cytosol]. Pyridoxine transport via ECF transporter, no gene assigned.
- ATP [cytosol] + H2O [cytosol] + Pyridoxal [extracellular space] -> ADP [cytosol] + H+ [cytosol] + phosphate [cytosol] + Pyridoxal [cytosol]. Pyridoxal transport via ECF transporter, no gene assigned.
- ATP [cytosol] + H2O [cytosol] + Ubiquinone-8 [extracellular space] -> ADP [cytosol] + H+ [cytosol] + phosphate [cytosol] + Ubiquinone-8 [cytosol]. Ubiquinone-8 uptake via ABC transporter, no gene assigned.
- ATP [cytosol] + H2O [cytosol] + Raffinose [extracellular space] -> ADP [cytosol] + H+ [cytosol] + phosphate [cytosol] + Raffinose [cytosol]. raffinose transport via ABC system (import), no gene assigned.
- ATP [cytosol] + H2O [cytosol] + Riboflavin [extracellular space] -> ADP [cytosol] + H+ [cytosol] + phosphate [cytosol] + Riboflavin [cytosol]. Riboflavin Transport (ATP Dependent), encoded by 525246.3."1801_29.peg or 525246.3.1802_28".peg. MetaNetX MNXR104031.
- Phosphoenolpyruvate [cytosol] + Salicin [extracellular space] -> Pyruvate [cytosol] + Salicin 6-phosphate [cytosol]. salicin transport via PEP:Pyr PTS, encoded by g.1979.peg.552 and g.1979.peg.552 and g.1979.peg.552 and g.1979.peg.1514 and g.1979.peg.2107. MetaNetX MNXR55898.
- Phosphoenolpyruvate [cytosol] + D-glucitol [extracellular space] -> Pyruvate [cytosol] + D-Sorbitol 6-phosphate [cytosol]. D sorbitol transport via PEPPyr PTS, encoded by unknown genes and g.1979.peg.1514 and g.1979.peg.2107. MetaNetX MNXR4785.
- H+ [extracellular space] + L-serine [extracellular space] <-> H+ [cytosol] + L-serine [cytosol]. L-serine reversible transport via proton symport, encoded by g.1979.peg.664. MetaNetX MNXR104352.
- ATP [cytosol] + H2O [cytosol] + Siroheme [extracellular space] -> ADP [cytosol] + H+ [cytosol] + phosphate [cytosol] + Siroheme [cytosol]. Siroheme transport via ABC system, no gene assigned.
- H+ [extracellular space] + sulfate [extracellular space] <-> H+ [cytosol] + sulfate [cytosol]. sulfate transport in via proton symport, no gene assigned. MetaNetX MNXR4870.
- ATP [cytosol] + H2O [cytosol] + Spermidine [extracellular space] -> ADP [cytosol] + H+ [cytosol] + phosphate [cytosol] + Spermidine [cytosol]. spermidine transport via ABC system (EC 3.6.3.31), no gene assigned. MetaNetX MNXR29075.
- ATP [cytosol] + H2O [cytosol] + Stachyose [extracellular space] -> ADP [cytosol] + H+ [cytosol] + phosphate [cytosol] + Stachyose [cytosol]. stachyose transport via ABC system (import), no gene assigned.
- H+ [extracellular space] + Succinate [extracellular space] <-> H+ [cytosol] + Succinate [cytosol]. succinate transport via proton symport, no gene assigned. MetaNetX MNXR4949.
- Phosphoenolpyruvate [cytosol] + Sucrose [extracellular space] -> Pyruvate [cytosol] + Sucrose 6-phosphate [cytosol]. sucrose transport via PEP:Pyr PTS (EC 2.7.1.69), encoded by g.1979.peg.2107 and g.1979.peg.1514 and g.1979.peg.546 and g.1979.peg.546. MetaNetX MNXR4963.
- ATP [cytosol] + H2O [cytosol] + Thiamin [extracellular space] -> ADP [cytosol] + H+ [cytosol] + phosphate [cytosol] + Thiamin [cytosol]. thiamine transport via ABC system, encoded by 525246.3.1_38.peg. MetaNetX MNXR5051.
- H+ [cytosol] + Thiamin [extracellular space] <-> H+ [extracellular space] + Thiamin [cytosol]. Thiamine Transport in via Proton Antiport, encoded by g.1979.peg.879. MetaNetX MNXR104829.
- Phosphoenolpyruvate [cytosol] + Trehalose [extracellular space] -> Pyruvate [cytosol] + alpha,alpha-Trehalose 6-phosphate [cytosol]. trehalose transport via PEP:Pyr PTS (EC 2.7.1.69), encoded by g.1979.peg.2013 and g.1979.peg.1514 and g.1979.peg.2107 and g.1979.peg.2013. MetaNetX MNXR5126.
- H+ [extracellular space] + uracil [extracellular space] -> H+ [cytosol] + uracil [cytosol]. uracil transport in via proton symport, encoded by g.1979.peg.879.
- H+ [extracellular space] + Uridine [extracellular space] <-> H+ [cytosol] + Uridine [cytosol]. Uridine Transport in via Proton Symport Reversible, no gene assigned. MetaNetX MNXR5310.
- H+ [extracellular space] + L-valine [extracellular space] <-> H+ [cytosol] + L-valine [cytosol]. L-valine reversible transport via proton symport, encoded by g.1979.peg.1127. MetaNetX MNXR5323.
- Sodium [extracellular space] + L-valine [extracellular space] -> Sodium [cytosol] + L-valine [cytosol]. L-Valine Transport in via Sodium Symport, encoded by 525246.3.2074_27.peg. MetaNetX MNXR105189.
- H+ [extracellular space] + Xanthine [extracellular space] -> H+ [cytosol] + Xanthine [cytosol]. xanthine transport in via proton symport, encoded by 525246.3.1817.peg.
- ATP [cytosol] + H2O [cytosol] + aldehydo-D-xylose [extracellular space] -> ADP [cytosol] + H+ [cytosol] + phosphate [cytosol] + aldehydo-D-xylose [cytosol]. D-xylose transport via ABC system, no gene assigned. MetaNetX MNXR79874.
- Chloride [extracellular space] <-> Chloride [cytosol]. Major Facilitator(MFS) TCDB:2.A.1.14.6, no gene assigned. MetaNetX MNXR1218.
- o-Succinylbenzoate [extracellular space] <-> o-Succinylbenzoate [cytosol]. Transport of O-Succinylbenzoate, hypothetical reaction, no gene assigned.
- ATP [cytosol] + Cu2+ [extracellular space] + H2O [cytosol] -> ADP [cytosol] + Cu2+ [cytosol] + H+ [cytosol] + phosphate [cytosol]. Copper transport via ABC system (EC 3.6.3.4), encoded by g.1979.peg.2197. MetaNetX MNXR19990.
- ATP [cytosol] + Cu2+ [cytosol] + H2O [cytosol] -> ADP [cytosol] + Cu2+ [extracellular space] + H+ [cytosol] + phosphate [cytosol]. Copper export via ATPase (EC 3.6.3, 3.6.3.4), encoded by g.1979.peg.2197. MetaNetX MNXR19990.
- ATP [cytosol] + H2O [cytosol] + magnesium [extracellular space] -> ADP [cytosol] + H+ [cytosol] + magnesium [cytosol] + phosphate [cytosol]. magnesium transport via ABC system (EC 3.6.3.2), no gene assigned. MetaNetX MNXR3513.
- magnesium [cytosol] <-> magnesium [extracellular space]. magnesium transport in/out via permease (no H+), encoded by g.1979.peg.2023 or g.1979.peg.522. MetaNetX MNXR3516.
- ATP [cytosol] + H2O [cytosol] + D-ribose [cytosol] -> ADP [cytosol] + H+ [cytosol] + phosphate [cytosol] + D-ribose [extracellular space]. D-ribose transport out via ABC system, encoded by g.1979.peg.501 and unknown gene and (g.1979.peg.2152 or g.1979.peg.803 or g.1979.peg.2116) and unknown gene. MetaNetX MNXR69860.
- ATP [cytosol] + H2O [cytosol] + D-ribose [extracellular space] -> ADP [cytosol] + H+ [cytosol] + phosphate [cytosol] + D-ribose [cytosol]. D-ribose transport via ABC system (EC 3.6.3.17), encoded by unknown gene and (g.1979.peg.2152 or g.1979.peg.2116 or g.1979.peg.803) and unknown gene and g.1979.peg.501. MetaNetX MNXR69860.